Regulon: Sp_174400_uesu targets
Species: Spinacia oleracea
Database: PlantRegMap
Method: promoter scan with the factor's binding motif, no further support

Genes with the motif in their promoter (553):
Sp_001250_wynz, Sp_001350_qszu, Sp_003811z120, Sp_004410_iqxs, Sp_004491z153, Sp_005331z178, Sp_005331z193, Sp_005331z198, Sp_005331z199, Sp_005331z203, Sp_005331z216, Sp_005331z219, Sp_005341z247, Sp_005341z248, Sp_005351z315, Sp_005351z343, Sp_005351z374, Sp_005650_pwmc, Sp_005670_ocsh, Sp_006000_ydou, Sp_007410_gtik, Sp_007690_zxxr, Sp_008320_zpjp, Sp_009170_qhjk, Sp_009300_qtyg,
Sp_009470_ohwa, Sp_009940_agrk, Sp_010191z533, Sp_010620_xtuc, Sp_010640_mxcx, Sp_010670_xaff, Sp_011480_zyqm, Sp_012720_ecme, Sp_012730_dgdt, Sp_014140_gqgg, Sp_015170_smon, Sp_016900_wayf, Sp_016940_doda, Sp_017210_gaad, Sp_017220_zcfr, Sp_017330_hwgq, Sp_018181z792, Sp_019260_jiks, Sp_020260_hgor, Sp_020750_smke, Sp_021040_conx, Sp_021760_hkng, Sp_022941z904, Sp_023030_jcto, Sp_023050_chad,
Sp_024240_wpfg, Sp_024660_tpcz, Sp_025781z993, Sp_026790_cqrj, Sp_027170_gdtw, Sp_027760_qitd, Sp_028410_fxuq, Sp_029180_czto, Sp_029280_kips, Sp_030460_onoh, Sp_030470_mrhc, Sp_031380_puye, Sp_032660_ytmp, Sp_033770_qmdi, Sp_034161z1261, Sp_034161z1272, Sp_034161z1304, Sp_034650_atqa, Sp_034780_tmuc, Sp_035510_yuxd, Sp_036340_ewfe, Sp_036690_qudm, Sp_036850_hsfq, Sp_037280_ckkn, Sp_040450_nkdm,
Sp_040630_pshw, Sp_042280_dfgw, Sp_045950_amfg, Sp_047690_fnmy, Sp_048040_kear, Sp_048320_gesn, Sp_048880_mgwx, Sp_049090_zegq, Sp_050220_qefs, Sp_050500_ntqh, Sp_050550_tfww, Sp_051360_xspp, Sp_051370_ewzr, Sp_051541z1878, Sp_051830_titq, Sp_051921z1889, Sp_052160_yuwh, Sp_052280_tesr, Sp_052790_sreu, Sp_053950_nhir, Sp_054151z1963, Sp_056361z2030, Sp_057400_ajgk, Sp_059770_wxyt, Sp_061740_sxns,
Sp_062370_tsya, Sp_063771z2253, Sp_064400_qskj, Sp_065961z2327, Sp_066360_hgss, Sp_066941z2353, Sp_068470_qojh, Sp_068870_mcmc, Sp_069820_fmse, Sp_070240_fkxj, Sp_071460_dkfw, Sp_072100_ezfi, Sp_074020_mett, Sp_074840_ehxk, Sp_075061z2614, Sp_075281z2646, Sp_075480_mxiu, Sp_075750_ykge, Sp_076240_tomm, Sp_076380_yfpj, Sp_077100_aepx, Sp_077850_qfeo, Sp_078751z2729, Sp_079310_kosa, Sp_079930_tkhe,
Sp_081520_uttc, Sp_081791z2890, Sp_083190_apoc, Sp_083780_hzgz, Sp_084860_msrg, Sp_085700_trdy, Sp_085750_fcty, Sp_086750_wfno, Sp_086800_wews, Sp_088150_noys, Sp_088840_gyip, Sp_089760_idgq, Sp_089931z3162, Sp_090120_csaw, Sp_090271z3175, Sp_090271z3176, Sp_090920_drpq, Sp_092311z3281, Sp_093271z3330, Sp_093790_ncxm, Sp_093980_gdzd, Sp_094970_fnas, Sp_095100_mong, Sp_095110_cwjw, Sp_095840_iuti,
Sp_097181z3495, Sp_097441z3502, Sp_097750_nznd, Sp_098490_qzsd, Sp_098611z3554, Sp_098770_mxac, Sp_099650_ednu, Sp_099710_djpr, Sp_101650_pzwg, Sp_102210_nwez, Sp_103350_hyto, Sp_105270_kyxt, Sp_105490_sczg, Sp_106510_gkqp, Sp_106640_tzhr, Sp_107211z3906, Sp_107211z3907, Sp_108040_djuc, Sp_109290_otrg, Sp_109830_says, Sp_109860_aorj, Sp_110250_hdss, Sp_111021z4143, Sp_111021z4144, Sp_112571z4247,
Sp_112571z4255, Sp_112571z4266, Sp_112720_jcmg, Sp_114320_ujzh, Sp_114940_hune, Sp_115170_mfai, Sp_115410_secy, Sp_116780_iyhi, Sp_117841z4483, Sp_118560_gykp, Sp_119450_oaqq, Sp_120740_gkwk, Sp_122000_odjp, Sp_122680_dqan, Sp_122711z4661, Sp_122910_odmf, Sp_123000_huqx, Sp_123690_husz, Sp_124160_mxyc, Sp_124580_ciwe, Sp_126530_srqd, Sp_126680_txtz, Sp_128280_tkue, Sp_128880_usrc, Sp_129111z4911,
Sp_131920_mxpq, Sp_132100_jifm, Sp_132210_nxcg, Sp_132250_ugpw, Sp_132550_uein, Sp_134221z5129, Sp_135041z5153, Sp_135131z5156, Sp_136450_ctmc, Sp_136780_qtdj, Sp_137361z5256, Sp_139130_aoyu, Sp_140300_pyff, Sp_140740_yckm, Sp_142530_utcj, Sp_144090_ofmi, Sp_144520_eeoh, Sp_145300_pduz, Sp_145550_aqxs, Sp_146260_uxnz, Sp_146310_adic, Sp_148411z5789, Sp_148411z5790, Sp_148501z5817, Sp_148561z5821,
Sp_149161z5854, Sp_149580_ntmx, Sp_151310_jhfs, Sp_151801z5984, Sp_152011z5995, Sp_152520_kxxh, Sp_152770_cpku, Sp_153720_xiej, Sp_153830_rdqx, Sp_154841z6135, Sp_154841z6136, Sp_154841z6149, Sp_156101z6252, Sp_156101z6259, Sp_156101z6263, Sp_156260_ykhw, Sp_156550_oefn, Sp_157270_hzna, Sp_157351z6352, Sp_157361z6371, Sp_158720_qqyc, Sp_158811z6476, Sp_158811z6493, Sp_158811z6494, Sp_159060_uwpa,
Sp_159570_toej, Sp_161490_taoh, Sp_161780_fmti, Sp_162030_uzgx, Sp_162090_wpom, Sp_163811z6830, Sp_163821z6833, Sp_164281z6875, Sp_164301z6968, Sp_164440_agmt, Sp_164781z7020, Sp_164801z7056, Sp_164801z7057, Sp_164801z7058, Sp_164801z7070, Sp_164801z7113, Sp_164801z7114, Sp_164801z7125, Sp_165810_rznm, Sp_165841z7195, Sp_165851z7215, Sp_166120_gznx, Sp_166810_ysaa, Sp_167261z7305, Sp_167271z7335,
Sp_167640_jero, Sp_167680_epjo, Sp_170400_umth, Sp_170980_uajq, Sp_171301z7551, Sp_171301z7564, Sp_171301z7566, Sp_171380_yeqe, Sp_171570_jiae, Sp_171651z7648, Sp_171691z7660, Sp_171811z7673, Sp_172210_unfm, Sp_173050_wjmo, Sp_173850_pegs, Sp_174021z7855, Sp_174030_dgap, Sp_174370_qftm, Sp_174890_kiax, Sp_175800_utfq, Sp_176170_jkku, Sp_179411z8209, Sp_179651z8231, Sp_179720_shie, Sp_180011z8258,
Sp_180011z8260, Sp_180011z8276, Sp_180180_adeo, Sp_180620_shas, Sp_180671z8361, Sp_180671z8362, Sp_181730_duce, Sp_183131z8588, Sp_183131z8589, Sp_183131z8606, Sp_183140_qjgi, Sp_183141z8630, Sp_183981z8747, Sp_183981z8753, Sp_184001z8776, Sp_184001z8777, Sp_184001z8783, Sp_184001z8786, Sp_184001z8787, Sp_184011z8799, Sp_184011z8805, Sp_184121z8860, Sp_185470_cica, Sp_186271z9037, Sp_186350_tiyg,
Sp_186570_rugm, Sp_186890_haoc, Sp_187941z9194, Sp_187961z9230, Sp_187961z9233, Sp_188710_uatw, Sp_189281z9391, Sp_189721z9450, Sp_189731z9484, Sp_189731z9487, Sp_190350_dpht, Sp_190351z9611, Sp_190361z9626, Sp_190960_tfig, Sp_191181z9704, Sp_191490_idmy, Sp_191710_swdk, Sp_192130_jxpf, Sp_192441z9804, Sp_192441z9807, Sp_192481z9897, Sp_192620_deqm, Sp_192830_ccjj, Sp_193781z10011, Sp_193781z10015,
Sp_194690_zagw, Sp_194811z10143, Sp_195631z10247, Sp_195631z10256, Sp_195651z10279, Sp_195651z10280, Sp_196060_mtnk, Sp_196300_eetw, Sp_196930_kncu, Sp_197531z10526, Sp_197531z10527, Sp_197531z10528, Sp_197541z10540, Sp_197541z10541, Sp_197541z10542, Sp_197541z10543, Sp_197551z10554, Sp_197551z10555, Sp_197561z10572, Sp_197561z10575, Sp_198051z10623, Sp_198590_iofk, Sp_199041z10745, Sp_199571z10804, Sp_199571z10812,
Sp_199581z10834, Sp_199581z10844, Sp_199581z10859, Sp_199581z10873, Sp_199581z10874, Sp_199591z10898, Sp_199591z10905, Sp_199650_nnup, Sp_199931z10956, Sp_200140_rcgr, Sp_200500_dzto, Sp_202520_qxep, Sp_202590_srrs, Sp_202921z11265, Sp_202921z11321, Sp_202921z11351, Sp_202921z11353, Sp_202921z11401, Sp_202921z11402, Sp_202921z11403, Sp_202921z11405, Sp_202921z11406, Sp_202921z11413, Sp_202921z11414, Sp_202921z11420,
Sp_202921z11421, Sp_202931z11455, Sp_203551z11599, Sp_203740_mniw, Sp_203931z11648, Sp_203931z11651, Sp_203971z11661, Sp_203981z11668, Sp_203990_uedr, Sp_204001z11680, Sp_204060_yemo, Sp_204411z11721, Sp_204500_qyax, Sp_205091z11878, Sp_205711z11968, Sp_206010_smct, Sp_207060_rqef, Sp_207110_fdft, Sp_207801z12232, Sp_207801z12240, Sp_207811z12245, Sp_207821z12297, Sp_207821z12314, Sp_207821z12328, Sp_207821z12333,
Sp_207821z12340, Sp_207821z12347, Sp_207821z12349, Sp_207821z12365, Sp_207821z12366, Sp_207821z12405, Sp_207821z12416, Sp_207821z12421, Sp_207981z12452, Sp_207981z12455, Sp_207981z12456, Sp_208001z12488, Sp_208031z12537, Sp_208031z12547, Sp_208031z12558, Sp_208031z12565, Sp_208041z12634, Sp_208041z12668, Sp_208041z12669, Sp_208051z12714, Sp_208071z12765, Sp_208071z12766, Sp_208121z12891, Sp_208121z12892, Sp_208141z12939,
Sp_208171z12985, Sp_208171z12986, Sp_208181z13076, Sp_208181z13077, Sp_208211z13231, Sp_208211z13245, Sp_208211z13248, Sp_208211z13256, Sp_208211z13262, Sp_208211z13287, Sp_208231z13304, Sp_208231z13335, Sp_208231z13364, Sp_208231z13372, Sp_208231z13379, Sp_208231z13382, Sp_208231z13393, Sp_208231z13394, Sp_208231z13417, Sp_208231z13432, Sp_208231z13443, Sp_208231z13447, Sp_208231z13453, Sp_208251z13519, Sp_208251z13540,
Sp_208251z13543, Sp_208251z13546, Sp_208251z13571, Sp_208251z13581, Sp_208251z13582, Sp_208251z13594, Sp_208251z13595, Sp_208251z13605, Sp_208251z13610, Sp_208251z13611, Sp_208271z13644, Sp_208351z13726, Sp_208351z13734, Sp_208351z13761, Sp_208391z13807, Sp_208391z13808, Sp_208391z13814, Sp_208391z13818, Sp_208391z13842, Sp_208431z13909, Sp_208431z13910, Sp_208431z13912, Sp_208431z13914, Sp_208431z13915, Sp_208431z13945,
Sp_208431z13946, Sp_208431z13954, Sp_208431z13956, Sp_208431z13961, Sp_208441z13966, Sp_208441z13967, Sp_208441z13990, Sp_208491z14107, Sp_208491z14110, Sp_208491z14111, Sp_208501z14218, Sp_208591z14470, Sp_208620_tyhi, Sp_208691z14749, Sp_208731z14802, Sp_208760_uxgc, Sp_208781z14949, Sp_208781z15005, Sp_208781z15008, Sp_208781z15039, Sp_208781z15076, Sp_208821z15183, Sp_208851z15258, Sp_208851z15261, Sp_208871z15333,
Sp_208921z15388, Sp_208951z15486, Sp_208981z15538, Sp_208981z15541, Sp_208991z15550, Sp_209351z16185, Sp_209581z16334, Sp_209581z16335, Sp_209591z16346, Sp_209631z16414, Sp_209721z16495, Sp_209721z16503, Sp_209751z16530, Sp_209831z16605, Sp_209831z16606, Sp_209940_wmtn, Sp_210271z16890, Sp_210281z16905, Sp_210331z16931, Sp_210350_xwkn, Sp_210401z17012, Sp_210521z17130, Sp_210531z17138, Sp_211101z17383, Sp_211221z17400,
Sp_211951z17777, Sp_213150_huyq, Sp_215111z18474
